(R)-mevalonate biosynthesis in Rhododendron simsii

Class: Metabolic intermediate biosynthesis. Proteins placed by automatic annotation (unreviewed entries).

Sub-pathway: (R)-mevalonate from acetyl-CoA
Step 2 of 3: hydroxymethylglutaryl-CoA synthase (EC 2.3.3.10). Genes: RHSIM_Rhsim07G0095900 (A0A834GKF3)
  acetoacetyl-CoA + acetyl-CoA + H2O = (3S)-3-hydroxy-3-methylglutaryl-CoA + CoA + H(+) [RHEA:10188]
Step 3 of 3: hydroxymethylglutaryl-CoA reductase (NADPH) (EC 1.1.1.34). Genes: RHSIM_Rhsim11G0198700 (A0A834G655), RHSIM_Rhsim10G0191200 (A0A834GF88), RHSIM_Rhsim06G0002700 (A0A834GUN1)
  (R)-mevalonate + 2 NADP(+) + CoA = (3S)-3-hydroxy-3-methylglutaryl-CoA + 2 NADPH + 2 H(+) [RHEA:15989]
